Organism: Haloferax marisrubri. Proteins placed by automatic annotation (unreviewed entries).

Sub-pathway: sirohydrochlorin from precorrin-2
Step 1 of 1: precorrin-2 dehydrogenase (EC 1.3.1.76). Genes: AUR65_009875 (A0A2P4NRD5)
  precorrin-2 + NAD(+) = sirohydrochlorin + NADH + 2 H(+) [RHEA:15613]

Pathway: siroheme biosynthesis (porphyrin-containing compound metabolism) in Haloferax marisrubri.
